EMBL GEMs Lentzea albidocapillata NRRL B 24057: Murein Recycling
Organism: Lentzea albidocapillata NRRL B 24057
23 reactions and 12 genes.
The model file names no subsystems; reactions are grouped by the subsystem or pathway that their identifiers have in BiGG, VMH, KEGG or MetaCyc, so a group may be only a fragment of its pathway.

1. D-alanine-D-alanine dipeptidase (ALAALAD), EC 3.4.13.22
   D-Alanyl-D-alanine + H2O => 2 D-Alanine  (cytosol)
   Genes: WP_030478461.1 or WP_030481649.1

2. Murein D,D-endopeptidase (murein5px4p) (periplasm) (MDDEP3pp)
   H2O + Two disacharide linked murein units, pentapeptide crosslinked tetrapeptide (A2pm->D-ala) (middle of chain) => Two linked disacharide pentapeptide and tetrapeptide murein units (uncrosslinked, middle of chain)  (periplasm)
   Genes: WP_063758262.1

3. Murein D,D-endopeptidase (murein4px4px4p) (periplasm) (MDDEP4pp)
   H2O + Three disacharide linked murein units (tetrapeptide crosslinked tetrapeptide (A2pm->D-ala) & tetrapeptide corsslinked tetrapeptide (A2pm->D-ala)) (middle of chain) => Three disacharide linked murein units (tetrapeptide crosslinked tetrapeptide (A2pm->D-ala), one uncrosslinked tetrapaptide) (middle of chain)  (periplasm)
   Genes: WP_063758262.1

4. Murein lytic transglycosylase (murein4px4p4p) (periplasm) (MLTGY4pp)
   Three disacharide linked murein units (tetrapeptide crosslinked tetrapeptide (A2pm->D-ala), one uncrosslinked tetrapaptide) (middle of chain) => N-Acetyl-D-glucosamine(anhydrous)N-Acetylmuramyl-tetrapeptide + Two disacharide linked murein units, tetrapeptide corsslinked tetrapeptide (A2pm->D-ala) (middle of chain)  (periplasm)

5. GlcNAc-anhMurNAc tetrapeptide transport in via proton symport (periplasm) (AGM4Pt2pp)
   N-Acetyl-D-glucosamine(anhydrous)N-Acetylmuramyl-tetrapeptide [periplasm] + H+ [periplasm] => N-Acetyl-D-glucosamine(anhydrous)N-Acetylmuramyl-tetrapeptide [cytosol] + H+ [cytosol]

6. N-Acetyl-D-glucosamine(anhydrous)N-Acetylmuramyl-tetrapeptide amidase (AGM4PA)
   N-Acetyl-D-glucosamine(anhydrous)N-Acetylmuramyl-tetrapeptide + H2O => L-alanine-D-glutamate-meso-2,6-diaminoheptanedioate-D-alanine + N-Acetyl-D-glucosamine(anhydrous)N-Acetylmuramic acid  (cytosol)
   Genes: WP_030475829.1

7. Tetrapeptide L,D-carboxypeptidase (4PCP)
   L-alanine-D-glutamate-meso-2,6-diaminoheptanedioate-D-alanine + H2O => L-alanine-D-glutamate-meso-2,6-diaminoheptanedioate + D-Alanine  (cytosol)
   Genes: WP_030475288.1

8. UDP-N-acetylmuramate:L-alanyl-gamma-D-glutamyl-meso-diaminopimelate ligase (UM3PL)
   L-alanine-D-glutamate-meso-2,6-diaminoheptanedioate + ATP + UDP-N-acetylmuramate => ADP + H+ + Phosphate + UDP-N-acetylmuramoyl-L-alanyl-D-gamma-glutamyl-meso-2,6-diaminopimelate  (cytosol)

9. N-Acetyl-D-glucosamine(anhydrous)N-Acetylmuramyl beta -1,4-N-acetylglucosaminidase (AGMH)
   N-Acetyl-D-glucosamine(anhydrous)N-Acetylmuramic acid + H2O => N-Acetyl-D-glucosamine + 1,6-anhydrous-N-Acetylmuramate  (cytosol)
   Genes: WP_030480587.1

10. N-acetylglucosamine kinase (ACGAMK), EC 2.7.1.59
   N-Acetyl-D-glucosamine + ATP => N-Acetyl-D-glucosamine 6-phosphate + ADP + H+  (cytosol)

11. 1,6-anhydrous-N-Acetylmuramate kinase (ANHMK)
   1,6-anhydrous-N-Acetylmuramate + ATP + H2O => N-acetylmuramate 6-phosphate + ADP + H+  (cytosol)
   Genes: WP_030479693.1

12. N-Acetyl-D-glucosamine(anhydrous)N-Acetylmuramyl-tetrapeptide L,D-carboxypeptidase (AGM4PCP)
   N-Acetyl-D-glucosamine(anhydrous)N-Acetylmuramyl-tetrapeptide + H2O => D-Alanine + N-Acetyl-D-glucosamine(anhydrous)N-Acetylmuramyl-tripeptide  (cytosol)
   Genes: WP_030475288.1

13. N-Acetyl-D-glucosamine(anhydrous)N-Acetylmuramyl-tripeptide amidase (AGM3PA)
   N-Acetyl-D-glucosamine(anhydrous)N-Acetylmuramyl-tripeptide + H2O => L-alanine-D-glutamate-meso-2,6-diaminoheptanedioate + N-Acetyl-D-glucosamine(anhydrous)N-Acetylmuramic acid  (cytosol)
   Genes: WP_030475829.1

14. N-Acetyl-D-glucosamine(anhydrous)N-Acetylmuramyl-tripeptide beta -1,4-N-acetylglucosaminidase (AGM3PH)
   N-Acetyl-D-glucosamine(anhydrous)N-Acetylmuramyl-tripeptide + H2O => N-Acetyl-D-glucosamine + 1,6-anhydrous-N-Acetylmuramyl-tripeptide  (cytosol)
   Genes: WP_030480587.1

15. Anhydrous-N-Acetylmuramyl-tripeptide amidase (AM3PA)
   1,6-anhydrous-N-Acetylmuramyl-tripeptide + H2O => L-alanine-D-glutamate-meso-2,6-diaminoheptanedioate + 1,6-anhydrous-N-Acetylmuramate  (cytosol)
   Genes: WP_030475829.1

16. N-Acetyl-D-glucosamine(anhydrous)N-Acetylmuramyl-tetrapeptide beta -1,4-N-acetylglucosaminidase (AGM4PH)
   N-Acetyl-D-glucosamine(anhydrous)N-Acetylmuramyl-tetrapeptide + H2O => N-Acetyl-D-glucosamine + 1,6-anhydrous-N-Acetylmuramyl-tetrapeptide  (cytosol)
   Genes: WP_030480587.1

17. Anhydrous-N-Acetylmuramyl-tetrapeptide amidase (AM4PA)
   1,6-anhydrous-N-Acetylmuramyl-tetrapeptide + H2O => L-alanine-D-glutamate-meso-2,6-diaminoheptanedioate-D-alanine + 1,6-anhydrous-N-Acetylmuramate  (cytosol)
   Genes: WP_030475829.1

18. Anhydrous-N-Acetylmuramyl-tetrapeptide L,D-carboxypeptidase (AM4PCP)
   1,6-anhydrous-N-Acetylmuramyl-tetrapeptide + H2O => D-Alanine + 1,6-anhydrous-N-Acetylmuramyl-tripeptide  (cytosol)
   Genes: WP_030475288.1

19. Murein D,D-endopeptidase (murein4px4p) (periplasm) (MDDEP1pp)
   H2O + Two disacharide linked murein units, tetrapeptide corsslinked tetrapeptide (A2pm->D-ala) (middle of chain) => Two linked disacharide tetrapeptide murein units (uncrosslinked, middle of chain)  (periplasm)
   Genes: WP_063758262.1

20. Murein lytic transglycosylase (murein4p4p) (periplasm) (MLTGY1pp)
   Two linked disacharide tetrapeptide murein units (uncrosslinked, middle of chain) => 2 N-Acetyl-D-glucosamine(anhydrous)N-Acetylmuramyl-tetrapeptide  (periplasm)

21. Murein L,D-endopeptidase (murein5px3p) (periplasm) (MLDEP2pp)
   H2O + Two disacharide linked murein units, pentapeptide corsslinked tripeptide (A2pm->A2pm) (middle of chain) => Two linked disacharide pentapeptide and tripeptide murein units (uncrosslinked, middle of chain)  (periplasm)
   Genes: WP_030479104.1 or WP_030480298.1 or WP_030480511.1 or WP_030480960.1 or WP_030480961.1

22. Murein lytic transglycosylase (murein4p3p) (periplasm) (MLTGY2pp)
   Two linked disacharide tetrapeptide and tripeptide murein units (uncrosslinked, middle of chain) => N-Acetyl-D-glucosamine(anhydrous)N-Acetylmuramyl-tripeptide + N-Acetyl-D-glucosamine(anhydrous)N-Acetylmuramyl-tetrapeptide  (periplasm)

23. GlcNAc-anhMurNAc tripeptide transport in via proton symport (periplasm) (AGM3Pt2pp)
   N-Acetyl-D-glucosamine(anhydrous)N-Acetylmuramyl-tripeptide [periplasm] + H+ [periplasm] => N-Acetyl-D-glucosamine(anhydrous)N-Acetylmuramyl-tripeptide [cytosol] + H+ [cytosol]

Genes: WP_030475288.1, WP_030475829.1, WP_030480587.1, WP_030478461.1, WP_030481649.1, WP_030479693.1, WP_063758262.1, WP_030479104.1, WP_030480298.1, WP_030480511.1, WP_030480960.1, WP_030480961.1